Isoleucine, leucine, valine biosynthesis in Thermospira aquatica F1F22

Genome GCF_023525255.1 (Spirochaetota); 9 of 11 orthologous groups present.

- IlvB, Acetolactate synthase large subunit (COG0028; EC 2.2.1.6): KDW03_RS01385 (WP_271435615.1, 569 aa)
- IlvH, Acetolactate synthase small subunit (COG0440; EC 2.2.1.6): KDW03_RS01390 (WP_271435616.1, 157 aa)
- IlvC, Ketol-acid reductoisomerase (COG0059; EC 1.1.1.86): KDW03_RS01395 (WP_271435617.1, 338 aa)
- IlvD, Dihydroxyacid dehydratase (COG0129; EC 4.2.1.9): KDW03_RS00015 (WP_271435362.1, 557 aa)
- LeuA, Isopropylmalate synthase (COG0119; EC 2.3.3.13): KDW03_RS06220 (WP_271434229.1, 509 aa), KDW03_RS06630 (WP_271434308.1, 521 aa)
- LeuC, 3-isopropylmalate dehydratase large subunit (COG0065; EC 4.2.1.33): KDW03_RS09105 (WP_271434770.1, 429 aa)
- LeuD, 3-isopropylmalate dehydratase small subunit (COG0066; EC 4.2.1.33): KDW03_RS09110 (WP_271434771.1, 174 aa)
- IlvE, Branched-chain amino acid aminotransferase (COG0115; EC 2.6.1.42): KDW03_RS12200 (WP_271435350.1, 291 aa)
- AspB, Alanine aminotransferase (COG0436; EC 2.6.1.2): KDW03_RS03820 (WP_271436075.1, 406 aa), KDW03_RS05620 (WP_271436408.1, 408 aa), KDW03_RS06500 (WP_271434284.1, 389 aa), KDW03_RS12000 (WP_271435311.1, 373 aa)
Not found in this genome: IlvA (COG1171), TyrB (COG1448)
